L-phenylalanine biosynthesis in Tichowtungia aerotolerans

Class: Amino-acid biosynthesis. Proteins placed by automatic annotation (unreviewed entries).

Sub-pathway: phenylpyruvate from prephenate
Step 1 of 1: prephenate dehydratase (EC 4.2.1.51); chorismate mutase (EC 5.4.99.5). Genes: pheA (GT409_08950, A0A6P1MBW4)
  prephenate + H(+) = 3-phenylpyruvate + CO2 + H2O [RHEA:21648]
  chorismate = prephenate [RHEA:13897]
